# Polyketide sugar unit biosynthesis - Ideonella dechloratans
KEGG pathway idc00523
Organism: Ideonella dechloratans (Prokaryotes > Bacteria > Betaproteobacteria > Ideonella)
The steps and any description are KEGG's general ones. This genome's genes are matched to them by orthology.
Class: Metabolism > Metabolism of terpenoids and polyketides

## dTDP-L-Rha biosynthesis, Glc-1P => dTDP-L-Rha (module M00793, complete in this genome)
Step 1: D-Glucose 1-phosphate => dTDP-glucose. dTTP + D-Glucose 1-phosphate <=> Diphosphate + dTDP-glucose (R02328, EC 2.7.7.24). Catalysed by glucose-1-phosphate thymidylyltransferase: rfbA (LRM40_02155).
Step 2: dTDP-glucose => dTDP-4-oxo-6-deoxy-D-glucose. dTDP-glucose <=> dTDP-4-oxo-6-deoxy-D-glucose + H2O (R06513, EC 4.2.1.46). Catalysed by dTDP-glucose 4,6-dehydratase: rfbB (LRM40_02165), LRM40_13120.
Step 3: dTDP-4-oxo-6-deoxy-D-glucose <=> dTDP-4-dehydro-beta-L-rhamnose (R06514, EC 5.1.3.13). Catalysed by dTDP-4-dehydrorhamnose 3,5-epimerase: rfbC (LRM40_02160).
Step 4: dTDP-4-dehydro-beta-L-rhamnose => dTDP-L-rhamnose. dTDP-L-rhamnose + NADP+ <=> dTDP-4-dehydro-beta-L-rhamnose + NADPH + H+ (R02777, EC 1.1.1.133). Catalysed by dTDP-4-dehydrorhamnose reductase: rfbD (LRM40_02170).

## Further reactions
dTDP-3-amino-3,6-dideoxy-D-glucose => dTDP-D-mycaminose. dTDP-3-amino-3,6-dideoxy-D-glucose + 2 S-Adenosyl-L-methionine <=> dTDP-D-mycaminose + 2 S-Adenosyl-L-homocysteine + 2 H+ (R06439, EC 2.1.1.235). Catalysed by dTDP-3-amino-3,6-dideoxy-alpha-D-glucopyranose N,N-dimethyltransferase: LRM40_02210.

## Modules complete in this genome
dTDP-L-Rha biosynthesis, Glc-1P => dTDP-L-Rha (M00793)
